Glutamate metabolism in Ruegeria pomeroyi DSS 3
Subsystem of EMBL GEMs Ruegeria pomeroyi DSS 3, a genome-scale metabolic model of Ruegeria pomeroyi DSS 3. It holds 4 reactions and 10 genes.
The model file names no subsystems; reactions are grouped by the subsystem or pathway that their identifiers have in BiGG, VMH, KEGG or MetaCyc, so a group may be only a fragment of its pathway.

1. Glutamine synthetase (GLNS), EC 6.3.1.2
   ATP + L-Glutamate + Ammonium → ADP + L-Glutamine + H+ + Phosphate  (cytosol)
   Genes: WP_011046514.1 or WP_011047041.1 or WP_011047310.1 or WP_011048012.1

2. Glutamate synthase (NADPH) (GLUSy), EC 1.4.1.13
   2-Oxoglutarate + L-Glutamine + H+ + NADPH → 2 L-Glutamate + NADP+  (cytosol)
   Genes: (WP_011049447.1 and WP_011049449.1) or (WP_030003207.1 and WP_044029165.1)

3. Glutamate Decarboxylase (GLUDC), EC 4.1.1.15
   L-Glutamate + H+ → 4-Aminobutanoate + CO2  (cytosol)
   Genes: WP_044027874.1

4. Glutamate dehydrogenase  NAD (GLUDxi), EC 1.4.1.4
   L-Glutamate + H2O + NAD+ → 2-Oxoglutarate + H+ + NADH + Ammonium  (cytosol)
   Genes: WP_011047477.1

Genes: WP_011046514.1, WP_011047041.1, WP_011047310.1, WP_011048012.1, WP_044027874.1, WP_011047477.1, WP_011049447.1, WP_011049449.1, WP_030003207.1, WP_044029165.1